Organism: Lupinus albus
Source: MapMan bin assignment (PLAZA 5.0)

Genes assigned to this bin (2):
- Lalb_Chr12g0197301
- Lalb_Chr13g0301591

MapMan bin: RNA biosynthesis > RNA polymerase II-dependent transcription > transcription initiation > SNAP snRNA transcription factor complex > component SNAPC1
Identifier: 15.3.3.7.1
Parent bin: RNA biosynthesis > RNA polymerase II-dependent transcription > transcription initiation > SNAP snRNA transcription factor complex
